# Protein modification > phosphorylation > AGC protein kinase superfamily > protein kinase (MAST)

Organism: Lonicera japonica
Source: MapMan bin assignment (PLAZA 5.0)

Genes assigned to this bin (3):
- Lj4C42T6
- Lj5A160G54
- Lj8C40G3

Identifier: 18.4.6.1
Parent bin: Protein modification > phosphorylation > AGC protein kinase superfamily
